Gut microbiome atlas model msp_1745: One carbon pool by folate
Organism: Candidatus Melainabacteria bacterium js4906-23-3 S14 33 15 (metagenomic species pangenome msp_1745)
9 reactions.
The model file names no subsystems; reactions are grouped by the subsystem or pathway that their identifiers have in BiGG, VMH, KEGG or MetaCyc, so a group may be only a fragment of its pathway.

- NADP + 5-10-Methylenetetrahydrofolate <-> NADPH + 5-10-Methenyltetrahydrofolate in the cytosol. 5,10-methylenetetrahydrofolate:NADP+ oxidoreductase (EC 1.5.1.5), no gene assigned.
- H2O + 5-10-Methenyltetrahydrofolate <-> H+ + 10-Formyltetrahydrofolate in the cytosol. 5,10-Methenyltetrahydrofolate 5-hydrolase(decyclizing) (EC 3.5.4.9, 6.3.4.3), no gene assigned.
- 10-Formyltetrahydrofolate + L-Methionyl-tRNA -> H+ + Tetrahydrofolate + N-Formylmethionyl-tRNA in the cytosol. 10-Formyltetrahydrofolate:L-methionyl-tRNA N-formyltransferase (EC 2.1.2.9), no gene assigned.
- 2 NAD + Tetrahydrofolate <-> 2 NADH + 2 H+ + Folate in the cytosol. 5,6,7,8-Tetrahydrofolate:NAD+ oxidoreductase (EC 1.5.1.3), no gene assigned.
- H2O + 5-10-Methenyltetrahydrofolate <-> H+ + 5-Formyltetrahydrofolate in the cytosol. S-Aminomethyldihydrolipoylprotein:(6S)-tetrahydrofolate (EC 2.1.2.10), no gene assigned.
- ATP + 5-Formyltetrahydrofolate -> ADP + Phosphate + 5-10-Methenyltetrahydrofolate in the cytosol. 5-Formyltetrahydrofolate cyclo-ligase (ADP-forming) (EC 6.3.3.2), no gene assigned.
- H2O + 5-10-Methenyltetrahydrofolate + GAR -> 2 H+ + Tetrahydrofolate + N-Formyl-GAR in the cytosol. rxn03005 (EC 2.1.2.2), no gene assigned.
- NADPH + H+ + 5-10-Methylenetetrahydrofolate -> NADP + 5-Methyltetrahydrofolate in the cytosol. 5-methyltetrahydrofolate:NADP+ oxidoreductase (EC 1.5.1.20, 1.7.99.5), no gene assigned.
- NADH + H+ + 5-10-Methylenetetrahydrofolate -> NAD + 5-Methyltetrahydrofolate in the cytosol. 5-methyltetrahydrofolate:NAD+ oxidoreductase (EC 1.5.1.20), no gene assigned.